Organism: Hordeum vulgare
Source: MapMan bin assignment (PLAZA 5.0)

Genes assigned to this bin (1):
- Horvu_MOREX_1H01G248000

MapMan bin: Protein biosynthesis > translation initiation > mRNA loading > eIF-iso4F unwinding complex > component eIF-iso4E
Identifier: 17.4.2.4.1
Parent bin: Protein biosynthesis > translation initiation > mRNA loading > eIF-iso4F unwinding complex
